One subsystem of 1977869.3 (emmamglass/ProbioticsAndWomensHealth), a genome-scale metabolic model of Vagococcus vulneris: 3 reactions and 4 genes.
The model file names no subsystems; reactions are grouped by the subsystem or pathway that their identifiers have in BiGG, VMH, KEGG or MetaCyc, so a group may be only a fragment of its pathway.
Identifiers like vpi:BW732_00800 are KEGG genes, often of other species, which seem to stand in for this genome's matching genes.

1. UDP-N-acetylmuramate:L-alanine ligase (ADP-forming), EC 6.3.2.8
   UDP-MurNAc + ATP + L-Alanine -> UDP-N-acetylmuramoyl-L-alanine + ADP + Phosphate + H+  (cytosol)
   Genes: vpi:BW732_00800 or metz:METMT2_0819

2. UDP-N-acetylmuramoyl-L-alanine:D-glutamate ligase(ADP-forming), EC 6.3.2.9
   D-Glutamate + UDP-N-acetylmuramoyl-L-alanine + ATP -> UDP-N-acetylmuramoyl-L-alanyl-D-glutamate + ADP + Phosphate + H+  (cytosol)
   Genes: vpi:BW732_09395

3. Glutamate Racemase, EC 5.1.1.3
   L-Glutamate <-> D-Glutamate  (cytosol)
   Genes: vpi:BW732_10260

Genes: vpi:BW732_00800, metz:METMT2_0819, vpi:BW732_09395, vpi:BW732_10260

Subsystem: D-Glutamine and D-glutamate metabolism